Phosphatidylglycerol biosynthesis in Plasmodium vivax Sal-1

Class: Phospholipid metabolism. Proteins placed by automatic annotation (unreviewed entries).

Sub-pathway: phosphatidylglycerol from CDP-diacylglycerol
Step 1 of 2: CDP-diacylglycerol--glycerol-3-phosphate 1-phosphatidyltransferase (EC 2.7.8.5). Genes: PVX_089355 (A5K5P7)
  a CDP-1,2-diacyl-sn-glycerol + sn-glycerol 3-phosphate = a 1,2-diacyl-sn-glycero-3-phospho-(1'-sn-glycero-3'-phosphate) + CMP + H(+) [RHEA:12593]
